# Glutathione metabolism - Mycobacterium mantenii
KEGG pathway mman00480
Organism: Mycobacterium mantenii (Prokaryotes > Bacteria > Actinomycetota > Mycobacterium)
Projected from a reference pathway through KEGG orthologs, so not all of it need apply to this organism.
Class: Metabolism > Metabolism of other amino acids

## Reactions
- L-Glutamate => gamma-L-Glutamyl-L-cysteine. ATP + L-Glutamate + L-Cysteine <=> ADP + Orthophosphate + gamma-L-Glutamyl-L-cysteine (R00894, EC 6.3.2.2). Catalysed by glutamate---cysteine ligase: gshA (MMAN_46280); glutamate---cysteine ligase / carboxylate-amine ligase: MMAN_04880, MMAN_34460.
- 5-Oxoproline => L-Glutamate. ATP + 5-Oxoproline + 2 H2O <=> ADP + Orthophosphate + L-Glutamate (R00251, EC 3.5.2.9). Catalysed by 5-oxoprolinase (ATP-hydrolysing) subunit A: MMAN_47820.
- Glutathione => Glutathione disulfide. Hydrogen peroxide + 2 Glutathione <=> Glutathione disulfide + 2 H2O (R00274, EC 1.11.1.9). Catalysed by glutathione peroxidase: MMAN_55460.
- Glutathione => Cys-Gly + L-Glutamate. Glutathione + H2O <=> Cys-Gly + L-Glutamate (R00494, EC 3.4.19.13). Catalysed by gamma-glutamyltranspeptidase / glutathione hydrolase: ggtA (MMAN_49110).
- Cys-Gly => Glycine + L-Cysteine. Cys-Gly + H2O <=> L-Cysteine + Glycine (R00899, EC 3.4.11.1, 3.4.11.2). Catalysed by leucyl aminopeptidase: pepA (MMAN_17440); aminopeptidase N: pepN (MMAN_23990).
- Glutathione + L-Amino acid => (5-L-Glutamyl)-L-amino acid + Cys-Gly. Glutathione + L-Amino acid <=> Cys-Gly + (5-L-Glutamyl)-L-amino acid (R01262, EC 2.3.2.2). Catalysed by gamma-glutamyltranspeptidase / glutathione hydrolase: ggtA.
- R-S-Glutathione => R-S-Cysteinylglycine + L-Glutamate. R-S-Glutathione + H2O <=> R-S-Cysteinylglycine + L-Glutamate (R03916, EC 2.3.2.2). Catalysed by gamma-glutamyltranspeptidase / glutathione hydrolase: ggtA.
- R-S-Cysteinylglycine => S-Substituted L-cysteine + Glycine. R-S-Cysteinylglycine + H2O <=> S-Substituted L-cysteine + Glycine (R04951, EC 3.4.11.1, 3.4.11.2). Catalysed by leucyl aminopeptidase: pepA; aminopeptidase N: pepN.
- NADP+ => NADPH. Isocitrate + NADP+ <=> 2-Oxoglutarate + CO2 + NADPH + H+ (R00267, EC 1.1.1.42). Catalysed by isocitrate dehydrogenase: icd (MMAN_29880), icd2 (MMAN_29890).
- NADP+ => NADPH. 6-Phospho-D-gluconate + NADP+ <=> D-Ribulose 5-phosphate + CO2 + NADPH + H+ (R01528, EC 1.1.1.44). Catalysed by 6-phosphogluconate dehydrogenase: gnd (MMAN_11840), gnd2 (MMAN_54760).
- NADP+ => NADPH. beta-D-Glucose 6-phosphate + NADP+ <=> D-Glucono-1,5-lactone 6-phosphate + NADPH + H+ (R02736, EC 1.1.1.363, 1.1.1.49). Catalysed by glucose-6-phosphate 1-dehydrogenase: zwf2 (MMAN_06830), zwf (MMAN_13460), zwf1 (MMAN_54750).
- Putrescine => Spermidine. S-Adenosylmethioninamine + Putrescine <=> 5'-Methylthioadenosine + Spermidine (R01920, EC 2.5.1.16). Catalysed by spermidine synthase: speE (MMAN_05280).
- Cadaverine => Aminopropylcadaverine. S-Adenosylmethioninamine + Cadaverine <=> 5'-Methylthioadenosine + Aminopropylcadaverine (R08359, EC 2.5.1.16). Catalysed by spermidine synthase: speE.
